Organism: Mycolicibacterium thermoresistibile ATCC 19527. Proteins placed by automatic annotation (unreviewed entries).

Sub-pathway: pyridoxal 5'-phosphate from pyridoxine 5'-phosphate
Step 1 of 1: pyridoxal 5'-phosphate synthase (EC 1.4.3.5). Genes: pdxH (KEK_11643, G7CJM6)
  pyridoxine 5'-phosphate + O2 = pyridoxal 5'-phosphate + H2O2 [RHEA:15149]
  pyridoxamine 5'-phosphate + O2 + H2O = pyridoxal 5'-phosphate + H2O2 + NH4(+) [RHEA:15817]

Pathway: pyridoxal 5'-phosphate salvage (cofactor metabolism) in Mycolicibacterium thermoresistibile ATCC 19527.
